Pathway: Cyanoamino acid metabolism - Sinorhizobium americanum
KEGG pathway same00460
Organism: Sinorhizobium americanum (Prokaryotes > Bacteria > Alphaproteobacteria > Sinorhizobium)
Genes are placed on KEGG's reference pathway by orthology. The organism may not use every step.
Class: Metabolism > Metabolism of other amino acids

Reactions:
* 3-Cyano-L-alanine => gamma-Glutamyl-beta-cyanoalanine. 3-Cyano-L-alanine + L-Glutamate <=> gamma-Glutamyl-beta-cyanoalanine + H2O (R03970, EC 2.3.2.2). Catalysed by gamma-glutamyltranspeptidase / glutathione hydrolase: ggt (SAMCFNEI73_pC0507), SAMCFNEI73_pC0674.
* 3-Aminopropiononitrile => gamma-Glutamyl-beta-aminopropiononitrile. 3-Aminopropiononitrile + L-Glutamate <=> gamma-Glutamyl-beta-aminopropiononitrile + H2O (R03971, EC 2.3.2.2). Catalysed by gamma-glutamyltranspeptidase / glutathione hydrolase: ggt, SAMCFNEI73_pC0674.
* Dhurrin => (S)-4-Hydroxymandelonitrile. Dhurrin + H2O <=> (S)-4-Hydroxymandelonitrile + beta-D-Glucose (R10035, EC 3.2.1.21). Catalysed by beta-glucosidase: abg (SAMCFNEI73_Ch3320).
* Glycine <=> L-Serine. 5,10-Methylenetetrahydrofolate + Glycine + H2O <=> Tetrahydrofolate + L-Serine (R00945, EC 2.1.2.1). Catalysed by glycine hydroxymethyltransferase: glyA (SAMCFNEI73_Ch1277).
* Prunasin => Mandelonitrile. Prunasin + H2O <=> Mandelonitrile + D-Glucose (R02558, EC 3.2.1.21). Catalysed by beta-glucosidase: abg.
* Amygdalin => Prunasin. Prunasin + D-Glucose <=> Amygdalin + H2O (R02985, EC 3.2.1.21). Catalysed by beta-glucosidase: abg.
* Lotaustralin => (2R)-2-Hydroxy-2-methylbutanenitrile. Lotaustralin + H2O <=> (2R)-2-Hydroxy-2-methylbutanenitrile + beta-D-Glucose (R10039, EC 3.2.1.21). Catalysed by beta-glucosidase: abg.
* Linamarin => Acetone cyanohydrin. Linamarin + H2O <=> Acetone cyanohydrin + beta-D-Glucose (R10040, EC 3.2.1.21). Catalysed by beta-glucosidase: abg.
